A KEGG organism pathway
Organism: Curtobacterium sp. BH-2-1-1 (Prokaryotes > Bacteria > Actinomycetota > Curtobacterium)
Projected from a reference pathway through KEGG orthologs, so not all of it need apply to this organism.

## Reaction sequence 1 (genes listed for only part of it)
1. D-Glucose 1-phosphate => ADP-glucose. ATP + D-Glucose 1-phosphate <=> Diphosphate + ADP-glucose (R00948, EC 2.7.7.27). Catalysed by glucose-1-phosphate adenylyltransferase: BJK06_17990.
2. ADP-glucose => Amylose. Reaction R02421. No gene is listed for this step.
3. Amylose => Starch. Reaction R02110. No gene is listed for this step.
4. Starch => Maltodextrin. Starch + n H2O <=> (n+1) Maltodextrin (R11261, EC 3.2.1.68). Catalysed by isoamylase: BJK06_02885, BJK06_07940.
5. Maltodextrin <=> 1-alpha-D-[(1->4)-alpha-D-Glucosyl](n-1)-alpha-D-glucopyranoside (R01824, EC 5.4.99.15). Catalysed by (1->4)-alpha-D-glucan 1-alpha-D-glucosylmutase: BJK06_02890.
6. 1-alpha-D-[(1->4)-alpha-D-Glucosyl](n-1)-alpha-D-glucopyranoside => alpha,alpha-Trehalose. 1-alpha-D-[(1->4)-alpha-D-Glucosyl](n-1)-alpha-D-glucopyranoside + H2O <=> alpha,alpha-Trehalose + Maltodextrin (R11256, EC 3.2.1.141). Catalysed by maltooligosyltrehalose trehalohydrolase: BJK06_02895.

## Further reactions
  D-Glucose 1-phosphate => UDP-glucose. UTP + D-Glucose 1-phosphate <=> Diphosphate + UDP-glucose (R00289, EC 2.7.7.9). Catalysed by UTP--glucose-1-phosphate uridylyltransferase: BJK06_10630.
  Starch => D-Glucose 1-phosphate. Starch + Orthophosphate <=> Amylose + D-Glucose 1-phosphate (R02111, EC 2.4.1.1). Catalysed by glycogen debranching enzyme: BJK06_01235.
  D-Glucose 1-phosphate <=> D-Glucose 6-phosphate (R08639, EC 5.4.2.2). Catalysed by phosphoglucomutase: BJK06_04990.
  D-Glucose => D-Glucose 6-phosphate. ATP + D-Glucose <=> ADP + D-Glucose 6-phosphate (R00299, EC 2.7.1.2). Catalysed by glucokinase: BJK06_17605; glucokinase: BJK06_06945, BJK06_08820, BJK06_15495.
  D-Glucose 6-phosphate <=> D-Fructose 6-phosphate (R00771, EC 5.3.1.9). Catalysed by glucose-6-phosphate isomerase: BJK06_00025, BJK06_11735.
  UDP-glucose + D-Glucose 6-phosphate => alpha,alpha'-Trehalose 6-phosphate. UDP-glucose + alpha-D-Glucose 6-phosphate <=> UDP + alpha,alpha'-Trehalose 6-phosphate (R02737, EC 2.4.1.15). Catalysed by trehalose 6-phosphate synthase: BJK06_14835.
  alpha,alpha'-Trehalose 6-phosphate => alpha,alpha-Trehalose. alpha,alpha'-Trehalose 6-phosphate + H2O <=> alpha,alpha-Trehalose + Orthophosphate (R02778, EC 3.1.3.12). Catalysed by trehalose 6-phosphate phosphatase: BJK06_14840.
  alpha,alpha-Trehalose => alpha,alpha'-Trehalose 6-phosphate. alpha,alpha-Trehalose + Protein N(pi)-phospho-L-histidine <=> alpha,alpha'-Trehalose 6-phosphate + Protein histidine (R02780, EC 2.7.1.201). Catalysed by sugar PTS system EIIA component: BJK06_06210.
  D-Glucose 1-phosphate + ADP-glucose => alpha-Maltose 1-phosphate. ADP-glucose + D-Glucose 1-phosphate <=> ADP + alpha-Maltose 1-phosphate (R11530, EC 2.4.1.342). Catalysed by alpha-maltose-1-phosphate synthase: BJK06_17985.
  alpha-Maltose 1-phosphate => Amylose. alpha-Maltose 1-phosphate + Amylose(n) <=> Orthophosphate + Amylose(n+2) (R09994, EC 2.4.99.16). Catalysed by starch synthase (maltosyl-transferring): BJK06_01240.
  Cellobiose => D-Glucose. Cellobiose + H2O <=> 2 D-Glucose (R00306, EC 3.2.1.21). Catalysed by beta-glucosidase: BJK06_10895; beta-glucosidase: BJK06_05815.
  6-Phospho-beta-D-glucosyl-(1,4)-D-glucose => D-Glucose 6-phosphate + D-Glucose. 6-Phospho-beta-D-glucosyl-(1,4)-D-glucose + H2O <=> D-Glucose + D-Glucose 6-phosphate (R00839, EC 3.2.1.86). Catalysed by 6-phospho-beta-glucosidase: BJK06_03070.
  Cellulose => Cellodextrin. Cellulose + H2O <=> Cellulose + Cellodextrin (R11307, EC 3.2.1.4). Catalysed by endoglucanase: BJK06_14460.
  Cellodextrin => Cellobiose + D-Glucose. Cellodextrin + (n-2) H2O <=> (n-2) D-Glucose + Cellobiose (R02887, EC 3.2.1.21). Catalysed by beta-glucosidase: BJK06_10895; beta-glucosidase: BJK06_05815.
  Cellodextrin <=> Cellobiose (R11308, EC 3.2.1.4). Catalysed by endoglucanase: BJK06_14460.
  Starch <=> Dextrin + Maltose (R02112, EC 3.2.1.1, 3.2.1.133). Catalysed by cyclomaltodextrinase / maltogenic alpha-amylase / neopullulanase: BJK06_12665; maltose alpha-D-glucosyltransferase / alpha-amylase: BJK06_17965.
  Maltose => D-Glucose. Maltose + H2O <=> 2 D-Glucose (R00028, EC 3.2.1.20). Catalysed by alpha-glucosidase: BJK06_06350, BJK06_12860.
  Maltose <=> alpha,alpha-Trehalose (R01557, EC 5.4.99.16). Catalysed by maltose alpha-D-glucosyltransferase / alpha-amylase: BJK06_17965.
  Maltose => Maltose 6'-phosphate. Protein N(pi)-phospho-L-histidine + Maltose <=> Protein histidine + Maltose 6'-phosphate (R04111, EC 2.7.1.208). Catalysed by sugar PTS system EIIA component: BJK06_06210.
  Maltose => alpha-Maltose 1-phosphate. ATP + Maltose <=> ADP + alpha-Maltose 1-phosphate (R09945, EC 2.7.1.175). Catalysed by maltokinase: BJK06_10685.
  Cyclomaltodextrin => Maltodextrin. Cyclomaltodextrin + H2O <=> Maltodextrin (R03122, EC 3.2.1.54). Catalysed by cyclomaltodextrinase / maltogenic alpha-amylase / neopullulanase: BJK06_12665.
  Maltodextrin => Maltose. Maltodextrin + H2O <=> Maltose (R11262, EC 3.2.1.1, 3.2.1.133). Catalysed by cyclomaltodextrinase / maltogenic alpha-amylase / neopullulanase: BJK06_12665; maltose alpha-D-glucosyltransferase / alpha-amylase: BJK06_17965.
  Sucrose => D-Glucose + D-Fructose. Sucrose + H2O <=> D-Fructose + D-Glucose (R00801, EC 3.2.1.20, 3.2.1.26). Catalysed by alpha-glucosidase: BJK06_06350, BJK06_12860; beta-fructofuranosidase: BJK06_11305, BJK06_11330.
  D-Fructose => D-Fructose 6-phosphate. ATP + D-Fructose <=> ADP + D-Fructose 6-phosphate (R00760, EC 2.7.1.4). Catalysed by fructokinase: BJK06_11335.
  Sucrose => Sucrose 6-phosphate. Sucrose + Protein N(pi)-phospho-L-histidine <=> Sucrose 6-phosphate + Protein histidine (R00811, EC 2.7.1.211). Catalysed by sucrose PTS system EIIBCA or EIIBC component: BJK06_15060.
  Sucrose 6-phosphate => D-Fructose + D-Glucose 6-phosphate. Sucrose 6-phosphate + H2O <=> D-Fructose + D-Glucose 6-phosphate (R03921, EC 3.2.1.26). Catalysed by beta-fructofuranosidase: BJK06_11305, BJK06_11330.
  beta-D-Glucoside => D-Glucose. beta-D-Glucoside + H2O <=> D-Glucose + ROH (R03527, EC 3.2.1.21). Catalysed by beta-glucosidase: BJK06_10895; beta-glucosidase: BJK06_05815.

Name of this pathway: Starch and sucrose metabolism - Curtobacterium sp. BH-2-1-1
KEGG pathway cub00500
Class: Metabolism > Carbohydrate metabolism
